# Protein homeostasis > ubiquitin-proteasome system > ubiquitin-fold protein conjugation > ubiquitin conjugation (ubiquitylation) > ubiquitin-ligase E3 activities > RING-domain E3 ligase activities > RING-H2-class ligase activities > ubiquitin protein ligase (RFI2)

Organism: Oryza alta
Source: MapMan bin assignment (PLAZA 5.0)

Genes assigned to this bin (8):
- GWHGAZTO002526
- GWHGAZTO032814
- GWHGAZTO049543
- GWHGAZTO052243
- GWHGAZTO054978
- GWHGAZTO081849
- GWHGAZTO096139
- GWHGAZTO098653

Identifier: 19.2.2.1.4.3.3.6
Parent bin: Protein homeostasis > ubiquitin-proteasome system > ubiquitin-fold protein conjugation > ubiquitin conjugation (ubiquitylation) > ubiquitin-ligase E3 activities > RING-domain E3 ligase activities > RING-H2-class ligase activities
